Organism: Sulfurovum riftiae. Proteins placed by automatic annotation (unreviewed entries).

Member: long-chain-acyl-CoA dehydrogenase (EC 1.3.8.8); medium-chain acyl-CoA dehydrogenase (EC 1.3.8.7). Genes: AS592_02760 (A0A151CIN9)
  a long-chain 2,3-saturated fatty acyl-CoA + oxidized [electron-transfer flavoprotein] + H(+) = a long-chain (2E)-enoyl-CoA + reduced [electron-transfer flavoprotein] [RHEA:17721]
  a medium-chain 2,3-saturated fatty acyl-CoA + oxidized [electron-transfer flavoprotein] + H(+) = a medium-chain (2E)-enoyl-CoA + reduced [electron-transfer flavoprotein] [RHEA:14477]
Member: 3-hydroxyacyl-CoA dehydrogenase (EC 1.1.1.35). Genes: AS592_02765 (A0A151CIB5)
  a (3S)-3-hydroxyacyl-CoA + NAD(+) = a 3-oxoacyl-CoA + NADH + H(+) [RHEA:22432]

Pathway: fatty acid beta-oxidation (lipid metabolism) in Sulfurovum riftiae.
